A KEGG organism pathway
Organism: Billgrantia sulfidoxydans (Prokaryotes > Bacteria > other Gammaproteobacteria > Billgrantia)
Projected from a reference pathway through KEGG orthologs, so not all of it need apply to this organism.

## Reactions
3-[(3aS,4S,5R,7aS)-5-Hydroxy-7a-methyl-1-oxooctahydro-1H-inden-4-yl]-3-oxopropanoyl-CoA => Acetyl-CoA + (3aS,4S,5R,7aS)-5-Hydroxy-7a-methyl-1-oxooctahydro-1H-indene-4-carboxyl-CoA. 3-[(3aS,4S,5R,7aS)-5-Hydroxy-7a-methyl-1-oxooctahydro-1H-inden-4-yl]-3-oxopropanoyl-CoA + CoA <=> (3aS,4S,5R,7aS)-5-Hydroxy-7a-methyl-1-oxooctahydro-1H-indene-4-carboxyl-CoA + Acetyl-CoA (R13479, EC 2.3.1.16). Catalysed by acetyl-CoA acyltransferase: HNO51_07285, fadA (HNO51_14030).
9-Carboxy-6-methyl-3,7-dioxononanoyl-CoA => Acetyl-CoA + 7-Carboxy-4-methyl-5-oxoheptanoyl-CoA. 9-Carboxy-6-methyl-3,7-dioxononanoyl-CoA + CoA <=> 7-Carboxy-4-methyl-5-oxoheptanoyl-CoA + Acetyl-CoA (R13483, EC 2.3.1.16). Catalysed by acetyl-CoA acyltransferase: HNO51_07285, fadA.
3,24-Dioxocholest-4-en-26-oyl-CoA => Propanoyl-CoA + 3-Oxochol-4-en-24-oyl-CoA. 3,24-Dioxocholest-4-en-26-oyl-CoA + CoA <=> 3-Oxochol-4-en-24-oyl-CoA + Propanoyl-CoA (R13467, EC 2.3.1.16). Catalysed by acetyl-CoA acyltransferase: HNO51_07285, fadA.
3,22-Dioxochol-4-en-24-oyl-CoA => Acetyl-CoA + 3-Oxopregnene-20-carboxyl-CoA. 3,22-Dioxochol-4-en-24-oyl-CoA + CoA <=> 3-Oxopregnene-20-carboxyl-CoA + Acetyl-CoA (R13471, EC 2.3.1.16). Catalysed by acetyl-CoA acyltransferase: HNO51_07285, fadA.

Name of this pathway: Steroid degradation - Billgrantia sulfidoxydans
KEGG pathway hsx00984
Class: Metabolism > Xenobiotics biodegradation and metabolism
